Organism: Riptortus pedestris. Proteins placed by automatic annotation (unreviewed entries).

Sub-pathway: 5-aminolevulinate from glycine
Step 1 of 1: 5-aminolevulinate synthase (EC 2.3.1.37). Genes: R4WJT1
  succinyl-CoA + glycine + H(+) = 5-aminolevulinate + CO2 + CoA [RHEA:12921]

Sub-pathway: coproporphyrinogen-III from 5-aminolevulinate
Step 4 of 4: uroporphyrinogen decarboxylase (EC 4.1.1.37). Genes: R4WT19
  uroporphyrinogen III + 4 H(+) = coproporphyrinogen III + 4 CO2 [RHEA:19865]

Not placed at a step:
Other members. Genes: R4WPN8

Pathway: protoporphyrin-IX biosynthesis (porphyrin-containing compound metabolism) in Riptortus pedestris.
